Pathway: Biosynthesis of various siderophores - Luteibacter anthropi
KEGG pathway lanh00975
Organism: Luteibacter anthropi (Prokaryotes > Bacteria > other Gammaproteobacteria > Luteibacter)
The steps and any description are KEGG's general ones. This genome's genes are matched to them by orthology.
Class: Metabolism > Biosynthesis of other secondary metabolites

[Genes]
KR767_16550: iron transporter [K28704; EC 6.3.2.-]
KR767_16545: type III PLP-dependent enzyme [K28705; EC 4.1.1.-]
